Organism: Mus musculus (translated from human by orthology)
Evidence: text mining, prediction, high-throughput screens or automatic expansion of pathway diagrams; not curated as such by hand

Text-mined or predicted regulation:
1. E2f4 (Transcription factor E2F4) regulates transcription of [this gene product] [HTRIdb, PAZAR, DoRothEA confidence D; PMID 17531812]
2. Transcription factors without a cited paper, each regulates transcription of [this gene product]: Cebpa, Egr1, Ets1, Foxp1, Stat1 [PAZAR, DoRothEA confidence D]; Ctcf [ENCODE-proximal, PAZAR, DoRothEA confidence D]; Sp2 [ENCODE-proximal]

Target: Mrps33
Identifier: Q9D2R8
Protein name: Small ribosomal subunit protein mS33